Protein translocation > nucleus > nucleocytoplasmic transport > nuclear pore complex (NPC) > outer ring > scaffold nucleoporin (NUP43)
Lolium perenne, MapMan bin assignment (PLAZA 5.0)

Identifier: 23.5.1.1.1.6
Parent bin: Protein translocation > nucleus > nucleocytoplasmic transport > nuclear pore complex (NPC) > outer ring

Genes assigned to this bin (1):
- V3.Lp_chr7_0.1G6384
